Protein biosynthesis > mRNA quality control > NMD Nonsense-Mediated Decay > co-effector protein (UPF3)
Trifolium pratense, MapMan bin assignment (PLAZA 5.0)

Identifier: 17.3.2.5
Parent bin: Protein biosynthesis > mRNA quality control > NMD Nonsense-Mediated Decay

Genes assigned to this bin (3):
- TPR.G20672
- TPR.G25505
- TPR.G29252
